Carbohydrate-active enzymes of one genome, by CAZy family (locus or protein name [GenBank protein]).
Glycoside Hydrolases (GH) in 66 proteins; GlycosylTransferases (GT) in 46 proteins; Polysaccharide Lyases (PL) in 1 proteins; Carbohydrate Esterases (CE) in 5 proteins; Carbohydrate-Binding Modules (CBM) in 13 proteins

GH1 (8): FR744_11510 [QFH95406.1]; FR744_04330 [QFH94103.1]; FR744_08045 (AscB) [QFH94790.1]; FR744_17330 [QFH96480.1]; FR744_04745 [QFH94179.1]; FR744_06790 [QFH94557.1]; FR744_05690 [QFH94357.1]; FR744_05600 [QFH94340.1]
GH2 (2): FR744_13360 [QFH95752.1]; FR744_26270 [QFH98325.1]
GH3 (2): FR744_08085 (BglX) [QFH94796.1]; FR744_15955 (NagZ) [QFH96232.1]
GH4 (7): FR744_12950 [QFH95676.1]; FR744_23030 [QFH97517.1]; FR744_00105 [QFH93321.1]; FR744_14885 [QFH96040.1]; FR744_23750 [QFH97647.1]; FR744_00480 [QFH93388.1]; FR744_14505 [QFH95967.1]
GH5+CBM35 (1): FR744_05595 [QFH94339.1]
GH8 (2): FR744_01215 (BcsZ) [QFH93524.1]; FR744_01175 [QFH93517.1]
GH13 (4): FR744_08905 (AmyA) [QFH94936.1]; FR744_12170 [QFH95530.1]; FR744_00930 [QFH93472.1]; FR744_23020 (TreC) [QFH97515.1]
GH18 (1): FR744_15055 [QFH96072.1]
GH23 (5): FR744_09800 (EmtA) [QFH95098.1]; FR744_21800 (SltY) [QFH97302.1]; FR744_03980 (MltC) [QFH98041.1]; FR744_24060 [QFH97707.1]; FR744_06475 (MltF) [QFH94494.1]
GH23+CBM50+CBM50 (1): FR744_20585 (MltD) [QFH97077.1]
GH24 (1): FR744_03480 [QFH93949.1]
GH31 (2): FR744_00470 (YicI) [QFH93386.1]; FR744_17305 [QFH96475.1]
GH32 (2): FR744_04685 [QFH98051.1]; FR744_19105 [QFH96799.1]
GH36 (1): FR744_25295 [QFH97921.1]
GH37 (2): FR744_01280 (TreF) [QFH93536.1]; FR744_09810 [QFH95100.1]
GH42 (2): FR744_23215 [QFH97553.1]; FR744_19505 [QFH96876.1]
GH43 (1): FR744_21160 [QFH97180.1]
GH43+CBM91 (1): FR744_22545 [QFH97435.1]
GH53 (1): FR744_19510 [QFH96877.1]
GH77 (1): FR744_01705 (MalQ) [QFH93619.1]
GH78 (1): FR744_11900 [QFH95481.1]
GH102 (1): FR744_05105 (MltA) [QFH94246.1]
GH103 (1): FR744_05775 (MltB) [QFH94374.1]
GH104 (2): FR744_03295 [QFH93914.1]; FR744_15580 [QFH96167.1]
GH105 (1): FR744_09340 [QFH95012.1]
GH108 (1): FR744_09060 [QFH94961.1]
GH186 (2): FR744_16165 (MdoG) [QFH98169.1]; FR744_11600 [QFH95424.1]
GHnc (5): FR744_26580 [QFH98377.1]; FR744_00935 [QFH93473.1]; FR744_14560 [QFH95978.1]; FR744_27015 (fragment) [QFH98533.1]; FR744_16000 (YceG) [QFH98164.1]
GT2 (12): FR744_08500 [QFH94872.1]; FR744_01155 (BcsA) [QFH93513.1]; FR744_00765 [QFH93442.1]; FR744_08490 [QFH94871.1]; FR744_01205 (BcsA) [QFH98020.1]; FR744_00700 [QFH93430.1]; FR744_01395 (ArnC) [QFH93558.1]; FR744_08510 [QFH94874.1]; FR744_16160 (MdoH) [QFH96268.1]; FR744_00690 [QFH93428.1]; FR744_23700 (PgaC) [QFH97637.1]; FR744_08405 [QFH94855.1]
GT4 (6): FR744_08495 [QFH98081.1]; FR744_00705 [QFH93431.1]; FR744_08390 [QFH94852.1]; FR744_00710 [QFH93432.1]; FR744_16565 [QFH96336.1]; FR744_08425 (WcaI) [QFH94859.1]
GT4+GT2 (1): FR744_22565 [QFH97438.1]
GT5 (1): FR744_01655 (GlgA) [QFH93609.1]
GT9 (5): FR744_00725 (fragment) [QFH93435.1]; FR744_00745 (RfaF) [QFH93438.1]; FR744_15155 [QFH96091.1]; FR744_00740 (RfaC) [QFH93437.1]; FR744_00715 (RfaQ) [QFH93433.1]
GT19 (1): FR744_20740 (LpxB) [QFH97101.1]
GT20 (1): FR744_09325 (OtsA) [QFH95009.1]
GT26 (1): FR744_24820 (RffM) [QFH97837.1]
GT28 (1): FR744_21260 (MurG) [QFH97200.1]
GT30 (1): FR744_00695 [QFH93429.1]
GT35 (2): FR744_01660 [QFH93610.1]; FR744_01700 (MalP) [QFH93618.1]
GT51 (4): FR744_01800 (MrcA) [QFH93637.1]; FR744_06640 (PbpC) [QFH94527.1]; FR744_02535 (MtgA) [QFH93778.1]; FR744_20900 (MrcB) [QFH97131.1]
GT56 (1): FR744_24830 [QFH97839.1]
GT73 (1): FR744_00735 [QFH93436.1]
GT83 (1): FR744_01410 (ArnT) [QFH93561.1]
GT111+GT8 (1): FR744_08480 [QFH94869.1]
GT119 (2): FR744_21265 (FtsW) [QFH97201.1]; FR744_18265 (MrdB) [QFH96639.1]
GT120 (1): FR744_24825 (WzyE) [QFH97838.1]
GT121 (1): FR744_00730 [QFH98016.1]
PL22 (1): FR744_04660 [QFH94163.1]
CE4 (1): FR744_12425 (PuuE) [QFH95578.1]
CE4+GH153 (1): FR744_23695 (PgaB) [QFH97636.1]
CE8 (1): FR744_17640 [QFH96542.1]
CE9 (1): FR744_18100 (NagA) [QFH96617.1]
CE11 (1): FR744_21230 (LpxC) [QFH97194.1]
CBM34+GH13 (1): FR744_19960 (MalZ) [QFH96964.1]
CBM41+CBM48+GH13 (1): FR744_20915 (PulA) [QFH97134.1]
CBM48+GH13 (2): FR744_01645 (GlgX) [QFH93607.1]; FR744_01640 (GlgB) [QFH93606.1]
CBM50 (5): FR744_09990 [QFH95133.1]; FR744_04400 [QFH94116.1]; FR744_12780 (LysM) [QFH95645.1]; FR744_05425 (NlpD) [QFH94306.1]; FR744_09430 (MepM) [QFH95030.1]

Name of this entry: Klebsiella pneumoniae C2.